TCA cycle in Peptoniphilus harei NCTC13077

Genome GCF_900638565.1 (Tissierellia); 3 of 16 orthologous groups present.

- TtdA, Fumarate hydratase class I, N-terminal domain (COG1951; EC 4.2.1.2): EL281_RS07845 (WP_126439781.1, 298 aa)
  (S)-malate = fumarate + H2O
- FumA, Fumarate hydratase class I, C-terminal domain (COG1838; EC 4.2.1.2): EL281_RS07840 (WP_126439780.1, 202 aa)
  (S)-malate = fumarate + H2O
- Mdh, Malate dehydrogenase (COG0039; EC 1.1.1.37): EL281_RS06255 (WP_126439573.1, 309 aa)
  (S)-malate + NAD(+) = oxaloacetate + NADH + H(+)
Not found in this genome: GltA (COG0372), AcnA (COG1048), AcnB (COG1049), Icd (COG0538), IcdM (COG2838), LeuB (COG0473), SucA (COG0567), SucD (COG0074), SucC (COG0045), SdhA (COG1053), SdhB/FrdB (COG0479), FumC (COG0114), AllD (COG2055)
